sucrose biosynthesis II

Organism: Zea mays B97
Source: MaizeGDB_E2P2_B97 E2P2 pathway table (computationally predicted pathway/genome database)

Steps:
1. a plant soluble heteroglycan + maltose <=> a plant soluble heteroglycan + D-glucopyranose (EC 2.4.1.25; RXN-14354)
   enzyme: 4-alpha-glucanotransferase, encoded by Zm00018ab257490, Zm00018ab284720, Zm00018ab343950, Zm00018ab345910
2. D-glucopyranose + ATP => D-glucopyranose 6-phosphate + ADP + H+ (EC 2.7.1.1, 2.7.1.2; GLUCOKIN-RXN)
   enzyme: hexokinase, encoded by Zm00018ab078910, Zm00018ab124810, Zm00018ab146100, Zm00018ab158690, Zm00018ab159600, Zm00018ab297200, Zm00018ab298790, Zm00018ab307580, Zm00018ab371080, Zm00018ab381030, Zm00018ab400840, Zm00018ab447960
3. D-glucopyranose 6-phosphate <=> α-D-glucopyranose 1-phosphate (EC 5.4.2.2; PHOSPHOGLUCMUT-RXN)
   enzyme: phosphoglucomutase (alpha-D-glucose-1,6-bisphosphate-dependent), encoded by Zm00018ab057230, Zm00018ab125760, Zm00018ab165060, Zm00018ab224810, Zm00018ab320630, Zm00018ab323560, Zm00018ab383890
4. a plant soluble heteroglycan + phosphate => a plant soluble heteroglycan + α-D-glucopyranose 1-phosphate (EC 2.4.1.1; RXN-14353)
   enzyme: glycogen phosphorylase, encoded by Zm00018ab060190, Zm00018ab081170, Zm00018ab152330
   follows step 1
5. α-D-glucopyranose 1-phosphate + UTP + H+ <=> UDP-α-D-glucose + diphosphate (EC 2.7.7.64, 2.7.7.9; GLUC1PURIDYLTRANS-RXN)
   enzyme: UTP-monosaccharide-1-phosphate uridylyltransferase, encoded by Zm00018ab236060, Zm00018ab241160, Zm00018ab286170
   follows step 3
6. α-D-glucose 6-phosphate <=> β-D-fructofuranose 6-phosphate (EC 5.3.1.9; PGLUCISOM-RXN)
   enzyme: glucose-6-phosphate isomerase, encoded by Zm00018ab061640, Zm00018ab103510, Zm00018ab330810
   follows step 2
7. UDP-α-D-glucose + β-D-fructofuranose 6-phosphate => sucrose 6F-phosphate + UDP + H+ (EC 2.4.1.14; SUCROSE-PHOSPHATE-SYNTHASE-RXN)
   enzyme: sucrose-phosphate synthase, encoded by Zm00018ab147970, Zm00018ab173620, Zm00018ab183630, Zm00018ab189220, Zm00018ab243840, Zm00018ab288610, Zm00018ab382290, Zm00018ab404960
   follows step 5
8. sucrose 6F-phosphate + H2O => sucrose + phosphate (EC 3.1.3.24; SUCROSE-PHOSPHATASE-RXN)
   enzyme: sucrose-phosphate phosphatase, encoded by Zm00018ab368830, Zm00018ab438560, Zm00018ab459950

Genes (43): Zm00018ab257490, Zm00018ab284720, Zm00018ab343950, Zm00018ab345910, Zm00018ab078910, Zm00018ab124810, Zm00018ab146100, Zm00018ab158690, Zm00018ab159600, Zm00018ab297200, Zm00018ab298790, Zm00018ab307580, Zm00018ab371080, Zm00018ab381030, Zm00018ab400840, Zm00018ab447960, Zm00018ab057230, Zm00018ab125760, Zm00018ab165060, Zm00018ab224810, Zm00018ab320630, Zm00018ab323560, Zm00018ab383890, Zm00018ab060190, Zm00018ab081170, Zm00018ab152330, Zm00018ab236060, Zm00018ab241160, Zm00018ab286170, Zm00018ab061640, Zm00018ab103510, Zm00018ab330810, Zm00018ab147970, Zm00018ab173620, Zm00018ab183630, Zm00018ab189220, Zm00018ab243840, Zm00018ab288610, Zm00018ab382290, Zm00018ab404960, Zm00018ab368830, Zm00018ab438560, Zm00018ab459950

Identifier: PWY-7238
Synonyms: sucrose biosynthesis II (from starch degradation intermediates); sucrose biosynthesis II (plant cytosol)
Pathway class: Sucrose Biosynthesis
Linked pathways: maltose -> TRANS-RXN-239 -> starch degradation II; D-glucopyranose -> starch degradation II -> glucose [in] => glucose [out]
Expected taxonomic range: Viridiplantae
Evidence in the reference record: experimental
References: PMID 16661543, 17080591, 20696445, 14996213, 23393426, 16640603, 16980562

Summary (from the reference record of this pathway):
General Background Sucrose is an important disaccharide in plants and plays a major role in moving carbon through the plant via the phloem from "source" tissues such as photosynthesizing leaves to "sink" tissues such as roots [PMID 23393426]. In the light, triose phosphate, the product of photosynthetic carbon fixation, is transported from the chloroplast into the cytoplasm where it is transformed to hexose phosphate by enzymes of the gluconeogenesis pathway. These hexoses are then used in sucrose biosynthesis. However, as shown in this pathway, sucrose is also produced from the degradation of starch reserves using maltose and β-D-glucopyranose exported from the chloroplast [PMID 23393426]. About This Pathway During starch breakdown in the chloroplast, maltose and β-D-glucopyranose are liberated through a cascade of different enzymatic reactions. maltose can then be transported to the cytosol via MEX1 while β-D-glucopyranose can be transported by pGlcT. In the cytosol, the maltose is used by DPE2 to attach glucosyl units to the poorly defined class of compounds referred to as Soluble HeteroGlycans (SHG). This liberates one glucose directly, but PHS2 can also liberate the deposited glucose from SHG in the form of α-D-glucopyranose 1-phosphate [PMID 16980562, 23393426, 16640603]. This can then be used in a series of reactions shared with the other sucrose biosynthesis pathway. Namely, α-D-glucopyranose 1-phosphate can be converted to UDP-α-D-glucose and then sucrose via a sucrose 6F-phosphate intermediate. Meanwhile, the β-D-glucopyranose derived from starch degradation can be converted to β-D-glucose 6-phosphate vias the activity of cytosolic hexokinase. This product can also then be funneled toward the production of α-D-glucopyranose 1-phosphate via the activity of a phosphoglucomutase. There is another enzyme that can form sucrose - EC 2.4.1.13, sucrose synthase. However, the name of this latter enzyme is misleading, since it has been shown that under most physiological conditions it catalyzes a sucrose cleavage reaction, and is thus involved in sucrose degradation (see sucrose degradation II (sucrose synthase)).
